NAD metabolism in Lachnospiraceae nov ERR171274
Subsystem of AGORA2 Lachnospiraceae nov ERR171274, a genome-scale metabolic model of Lachnospiraceae nov ERR171274, version 2.01. It holds 16 reactions and 12 genes.
Reactions are grouped by the subsystem they have in other AGORA2 strains.

1. L-aspartate oxidase, EC 1.4.3.16
   L-aspartate + H2O + O2 -> Hydrogen peroxide + Ammonium + Oxaloacetate  (cytoplasm)
   Genes: ERR171274.contigs.RAST.CDS.3024

2. L-aspartate oxidase, EC 1.4.3.16
   L-aspartate + Fumarate -> H+ + Iminoaspartate + Succinate  (cytoplasm)

3. quinolinate synthase, EC 4.1.99.-
   Dihydroxyacetone phosphate + Iminoaspartate -> 2 H2O + phosphate + quinolinate(2-)  (cytoplasm)
   Genes: ERR171274.contigs.RAST.CDS.3023

4. Nicotinate-Nucleotide Diphosphorylase (Carboxylating), EC 2.4.2.19
   2 H+ + 5-Phospho-alpha-D-ribose 1-diphosphate + quinolinate(2-) -> CO2 + Nicotinate D-ribonucleotide + Diphosphate  (cytoplasm)
   Genes: ERR171274.contigs.RAST.CDS.3025

5. Nicotinate-Nucleotide Adenylyltransferase, EC 2.7.7.1, 2.7.7.18
   ATP + H+ + Nicotinate D-ribonucleotide -> Deamino-NAD+ + Diphosphate  (cytoplasm)
   Genes: ERR171274.contigs.RAST.CDS.2178

6. NAD synthase (nh3), EC 6.3.1.5, 6.3.5.1
   ATP + Deamino-NAD+ + Ammonium -> AMP + H+ + NAD+ + Diphosphate  (cytoplasm)
   Genes: ERR171274.contigs.RAST.CDS.936

7. NAD Synthase (Glutamine-Hydrolysing), EC 6.3.5.1
   ATP + Deamino-NAD+ + L-glutamine + H2O -> AMP + L-glutamate + H+ + NAD+ + Diphosphate  (cytoplasm)
   Genes: ERR171274.contigs.RAST.CDS.936

8. Nicotinate-nucleotide dimethylbenzimidazole phosphoribosyltransferase, EC 2.4.2.21
   5,6-Dimethylbenzimidazole + Nicotinate D-ribonucleotide -> N1-(5-Phospho-alpha-D-ribosyl)-5,6-dimethylbenzimidazole + H+ + Nicotinate  (cytoplasm)
   Genes: ERR171274.contigs.RAST.CDS.1826

9. NAPRTase, EC 2.4.2.11
   H+ + Nicotinate + 5-Phospho-alpha-D-ribose 1-diphosphate -> Nicotinate D-ribonucleotide + Diphosphate  (cytoplasm)
   Genes: ERR171274.contigs.RAST.CDS.4397

10. Nicotinate D-Ribonucleotide Phosphohydrolase, EC 3.1.3.-, 3.1.3.5
   H2O + Nicotinate D-ribonucleotide -> Nicotinate D-ribonucleoside + phosphate  (cytoplasm)
   Genes: ERR171274.contigs.RAST.CDS.2673

11. nucleotide phosphatase, EC 2.4.2.1
   H+ + Nicotinate + alpha-D-Ribose 1-phosphate <-> Nicotinate D-ribonucleoside + phosphate  (cytoplasm)
   Genes: ERR171274.contigs.RAST.CDS.2792 or ERR171274.contigs.RAST.CDS.3537

12. L-aspartate oxidase, EC 1.4.3.16
   L-aspartate + O2 -> Hydrogen peroxide + H+ + Iminoaspartate  (cytoplasm)
   Genes: ERR171274.contigs.RAST.CDS.3024

13. NAD Kinase, EC 2.7.1.23
   ATP + NAD+ -> ADP + H+ + NADP+  (cytoplasm)
   Genes: ERR171274.contigs.RAST.CDS.241

14. NAD kinase (dTTP), EC 2.7.1.23
   dTTP + NAD+ -> dTDP + H+ + NADP+  (cytoplasm)
   Genes: ERR171274.contigs.RAST.CDS.241

15. Purine-Nucleoside Phosphorylase, EC 2.4.2.-, 2.4.2.1
   phosphate + N-Ribosylnicotinamide <-> H+ + Nicotinamide + alpha-D-Ribose 1-phosphate  (cytoplasm)
   Genes: ERR171274.contigs.RAST.CDS.2792 or ERR171274.contigs.RAST.CDS.3537

16. nicotinamidase, EC 3.5.1.19
   H2O + Nicotinamide -> Nicotinate + Ammonium  (cytoplasm)
   Genes: ERR171274.contigs.RAST.CDS.752

Genes: ERR171274.contigs.RAST.CDS.3024, ERR171274.contigs.RAST.CDS.241, ERR171274.contigs.RAST.CDS.936, ERR171274.contigs.RAST.CDS.4397, ERR171274.contigs.RAST.CDS.752, ERR171274.contigs.RAST.CDS.2178, ERR171274.contigs.RAST.CDS.1826, ERR171274.contigs.RAST.CDS.3025, ERR171274.contigs.RAST.CDS.2792, ERR171274.contigs.RAST.CDS.3537, ERR171274.contigs.RAST.CDS.2673, ERR171274.contigs.RAST.CDS.3023